L-cysteine biosynthesis in [Bacillus] selenitireducens MLS10

Class: Amino-acid biosynthesis. Proteins placed by automatic annotation (unreviewed entries).

Sub-pathway: L-cysteine from L-serine
Step 1 of 2: serine O-acetyltransferase (EC 2.3.1.30). Genes: Bsel_0090 (D6XV81)
  L-serine + acetyl-CoA = O-acetyl-L-serine + CoA [RHEA:24560]
Step 2 of 2: cysteine synthase (EC 2.5.1.47). Genes: Bsel_1245 (D6XSH1)
  O-acetyl-L-serine + hydrogen sulfide = L-cysteine + acetate [RHEA:14829]
